beta-Alanine metabolism - Wenyingzhuangia fucanilytica
KEGG pathway wfu00410
Organism: Wenyingzhuangia fucanilytica (Prokaryotes > Bacteria > Bacteroidota > Wenyingzhuangia)
The steps and any description are KEGG's general ones. This genome's genes are matched to them by orthology.
Class: Metabolism > Metabolism of other amino acids

Reactions
* beta-Alanine => Pantothenate. ATP + (R)-Pantoate + beta-Alanine <=> AMP + Diphosphate + Pantothenate (R02473, EC 6.3.2.1). Catalysed by pantoate--beta-alanine ligase: AXE80_12585.
* L-Aspartate => beta-Alanine. L-Aspartate <=> beta-Alanine + CO2 (R00489, EC 4.1.1.11). Catalysed by aspartate 1-decarboxylase: AXE80_12590.
